Nutrient uptake > metal homeostasis > iron
Carpinus fangiana, MapMan bin assignment (PLAZA 5.0)

Identifier: 25.4.2
Parent bin: Nutrient uptake > metal homeostasis
Child terms with annotated genes: Nutrient uptake > metal homeostasis > iron > regulation (14); Nutrient uptake > metal homeostasis > iron > chelation-based strategy uptake (10); Nutrient uptake > metal homeostasis > iron > non-vascular plant-specific uptake (1); Nutrient uptake > metal homeostasis > iron > iron storage (7); Nutrient uptake > metal homeostasis > iron > long-distance iron transport (8)

Nutrient uptake > metal homeostasis > iron > regulation (14):
Cfa001699, Cfa005183, Cfa006807, Cfa006808, Cfa006975, Cfa008327, Cfa013542, Cfa016412, Cfa018960, Cfa019750, Cfa020009, Cfa020011, Cfa020434, Cfa020502

Nutrient uptake > metal homeostasis > iron > chelation-based strategy uptake (10):
Cfa006704, Cfa007208, Cfa008730, Cfa008731, Cfa009595, Cfa011929, Cfa011930, Cfa017856, Cfa017858, Cfa019416

Nutrient uptake > metal homeostasis > iron > non-vascular plant-specific uptake (1):
- Cfa026483

Nutrient uptake > metal homeostasis > iron > iron storage (7):
- Cfa001281
- Cfa001282
- Cfa004175
- Cfa004574
- Cfa015046
- Cfa017131
- Cfa021163

Nutrient uptake > metal homeostasis > iron > long-distance iron transport (8):
Cfa009769, Cfa016849, Cfa010763, Cfa021663, Cfa014013, Cfa011258, Cfa005293, Cfa017100
